A KEGG organism pathway
Organism: Ctenopharyngodon idella (grass carp) (Eukaryotes > Animals > Fishes > Cypriniformes)
Projected from a reference pathway through KEGG orthologs, so not all of it need apply to this organism.

[Genes]
* gtf2a1 (127502272): transcription initiation factor IIA subunit 1 isoform X1 [K03122]
* gtf2a1l (127524592): TFIIA-alpha and beta-like factor isoform X1 [K03122]
* gtf2a2 (127516050): transcription initiation factor IIA subunit 2 [K03123]
* 127495554: transcription initiation factor IIB [K03124]
* 127498261: transcription initiation factor IIB [K03124]
* tbp (127525207): TATA-box-binding protein [K03120]
* tbpl1 (127504577): TATA box-binding protein-like 1 [K03120]
* tbpl2 (127498212): TATA box-binding protein-like 2 isoform X1 [K03120]
* taf1 (127512931): transcription initiation factor TFIID subunit 1 isoform X1 [K03125; EC 2.3.1.48, 2.7.11.1]
* taf2 (127497117): transcription initiation factor TFIID subunit 2 isoform X1 [K03128]
* taf7 (127494383): transcription initiation factor TFIID subunit 7 isoform X1 [K03132]
* taf8 (127505068): transcription initiation factor TFIID subunit 8 [K14649]
* taf3 (127510828): transcription initiation factor TFIID subunit 3 [K14650]
* taf10 (127517753): transcription initiation factor TFIID subunit 10 [K03134]
* taf5 (127508022): transcription initiation factor TFIID subunit 5 [K03130]
* taf5l (127516265): TAF5-like RNA polymerase II p300/CBP-associated factor-associated factor 65 kDa subunit 5L [K03130]
* taf4l (127506619): transcription initiation factor TFIID subunit 4 isoform X1 [K03129]
* 127499961: transcription initiation factor TFIID subunit 4 isoform X1 [K03129]
* taf4 (127522117): transcription initiation factor TFIID subunit 4 isoform X1 [K03129]
* taf4b (127502391): transcription initiation factor TFIID subunit 4 [K03129]
* taf12 (127496940): transcription initiation factor TFIID subunit 12 [K03126]
* taf6l (127515205): TAF6-like RNA polymerase II p300/CBP-associated factor-associated factor 65 kDa subunit 6L [K03131]
* taf6 (127512664): transcription initiation factor TFIID subunit 6 isoform X1 [K03131]
* taf9 (127503941): transcription initiation factor TFIID subunit 9 [K14535]
* taf11 (127504441): transcription initiation factor TFIID subunit 11 [K03135]
* taf13 (127504503): transcription initiation factor TFIID subunit 13 [K03127]
* gtf2e1 (127518938): general transcription factor IIE subunit 1 [K03136]
* gtf2e2 (127494445): transcription initiation factor IIE subunit beta [K03137]
* gtf2f1 (127509618): general transcription factor IIF subunit 1 isoform X1 [K03138]
* gtf2f2a (127510000): general transcription factor IIF subunit 2 isoform X1 [K03139; EC 5.6.2.-]
* gtf2f2b (127519126): general transcription factor IIF subunit 2b [K03139; EC 5.6.2.-]
* gtf2h1 (127507568): general transcription factor IIH subunit 1 [K03141]
* gtf2h2 (127512097): general transcription factor IIH subunit 2 [K03142]
* gtf2h3 (127513248): general transcription factor IIH subunit 3 isoform X1 [K03143]
* gtf2h4 (127500517): LOW QUALITY PROTEIN: general transcription factor IIH subunit 4 [K03144]
* ercc3 (127514408): general transcription and DNA repair factor IIH helicase subunit XPB [K10843; EC 5.6.2.4]
* ercc2 (127495872): general transcription and DNA repair factor IIH helicase subunit XPD [K10844; EC 5.6.2.3]
* gtf2h5 (127502488): general transcription factor IIH subunit 5 [K10845]
* cdk7 (127513513): cyclin-dependent kinase 7 [K02202; EC 2.7.11.22, 2.7.11.23]
* mnat1 (127524837): CDK-activating kinase assembly factor MAT1 [K10842]
* ccnh (127512024): cyclin-H [K06634]

Name of this pathway: Basal transcription factors - Ctenopharyngodon idella (grass carp)
KEGG pathway cide03022
Class: Genetic Information Processing > Transcription

[Related pathways]
* RNA polymerase; Nucleotide excision repair
